# Ribosome - Burkholderia mayonis
KEGG pathway buu03010
Organism: Burkholderia mayonis (Prokaryotes > Bacteria > Betaproteobacteria > Burkholderia)
Genes are placed on KEGG's reference pathway by orthology. The organism may not use every step.
Class: Genetic Information Processing > Translation

## Genes
* WS70_01450: 16S ribosomal RNA [K01977]
* WS70_02505: 16S ribosomal RNA [K01977]
* WS70_11545: 16S ribosomal RNA [K01977]
* WS70_19250: 16S ribosomal RNA [K01977]
* WS70_01465: 23S ribosomal RNA [K01980]
* WS70_02520: 23S ribosomal RNA [K01980]
* WS70_11530: 23S ribosomal RNA [K01980]
* WS70_19265: 23S ribosomal RNA [K01980]
* WS70_01470: 5S ribosomal RNA [K01985]
* WS70_02525: 5S ribosomal RNA [K01985]
* WS70_11525: 5S ribosomal RNA [K01985]
* WS70_19270: 5S ribosomal RNA [K01985]
* rpsA (WS70_12625): 30S ribosomal protein S1 [K02945]
* WS70_06870: 30S ribosomal protein S2 [K02967]
* WS70_01605: 30S ribosomal protein S3 [K02982]
* WS70_01700: 30S ribosomal protein S4 [K02986]
* WS70_01660: 30S ribosomal protein S5 [K02988]
* WS70_07660: 30S ribosomal protein S6 [K02990]
* WS70_01555: 30S ribosomal protein S7 [K02992]
* WS70_01645: 30S ribosomal protein S8 [K02994]
* WS70_03205: 30S ribosomal protein S9 [K02996]
* rpsJ (WS70_01570): 30S ribosomal protein S10 [K02946]
* WS70_01695: 30S ribosomal protein S11 [K02948]
* WS70_01550: 30S ribosomal protein S12 [K02950]
* WS70_01690: 30S ribosomal protein S13 [K02952]
* WS70_01640: 30S ribosomal protein S14 [K02954]
* WS70_11750: 30S ribosomal protein S15 [K02956]
* rpsP (WS70_12510): 30S ribosomal protein S16 [K02959]
* WS70_01620: 30S ribosomal protein S17 [K02961]
* WS70_07670: 30S ribosomal protein S18 [K02963]
* WS70_01595: 30S ribosomal protein S19 [K02965]
* WS70_04345: 30S ribosomal protein S20 [K02968]
* WS70_00975: 30S ribosomal protein S21 [K02970]
* WS70_05220: 30S ribosomal protein S21 [K02970]
* WS70_24615: 30S ribosomal protein S21 [K02970]
* WS70_26215: 30S ribosomal protein S21 [K02970]
* WS70_01520: 50S ribosomal protein L1 [K02863]
* WS70_01590: 50S ribosomal protein L2 [K02886]
* WS70_01575: 50S ribosomal protein L3 [K02906]
* WS70_01580: 50S ribosomal protein L4 [K02926]
* WS70_01635: 50S ribosomal protein L5 [K02931]
* WS70_01650: 50S ribosomal protein L6 [K02933]
* WS70_07675: 50S ribosomal protein L9 [K02939]
* WS70_01525: 50S ribosomal protein L10 [K02864]
* WS70_01515: 50S ribosomal protein L11 [K02867]
* rplL (WS70_01530): 50S ribosomal protein L7/L12 [K02935]
* WS70_03200: 50S ribosomal protein L13 [K02871]
* WS70_01625: 50S ribosomal protein L14 [K02874]
* WS70_01670: 50S ribosomal protein L15 [K02876]
* WS70_01610: 50S ribosomal protein L16 [K02878]
* WS70_01710: 50S ribosomal protein L17 [K02879]
* WS70_01655: 50S ribosomal protein L18 [K02881]
* WS70_12495: 50S ribosomal protein L19 [K02884]
* rplT (WS70_09935): 50S ribosomal protein L20 [K02887]
* WS70_02750: 50S ribosomal protein L21 [K02888]
* WS70_01600: 50S ribosomal protein L22 [K02890]
* rplW (WS70_01585): 50S ribosomal protein L23 [K02892]
* rplX (WS70_01630): 50S ribosomal protein L24 [K02895]
* WS70_14935: 50S ribosomal protein L25 [K02897]
* rpmA (WS70_02755): 50S ribosomal protein L27 [K02899]
* rpmB (WS70_04620): 50S ribosomal protein L28 [K02902]
* WS70_01615: 50S ribosomal protein L29 [K02904]
* WS70_01665: 50S ribosomal protein L30 [K02907]
* rpmE2 (WS70_09335): 50S ribosomal protein L31 type B [K02909]
* rpmF (WS70_05460): 50S ribosomal protein L32 [K02911]
* rpmG (WS70_04615): 50S ribosomal protein L33 [K02913]
* WS70_17225: 50S ribosomal protein L34 [K02914]
* WS70_09940: 50S ribosomal protein L35 [K02916]
* WS70_01685: 50S ribosomal protein L36 [K02919]
